Starch and sucrose metabolism in Streptococcus rubneri
Subsystem of 1234680.3 (emmamglass/ProbioticsAndWomensHealth), a genome-scale metabolic model of Streptococcus rubneri. It holds 10 reactions and 18 genes.
The model file names no subsystems; reactions are grouped by the subsystem or pathway that their identifiers have in BiGG, VMH, KEGG or MetaCyc, so a group may be only a fragment of its pathway.
The model names genes by KEGG entries, such as ski:D7D50_08950. These are probably homologs, not this organism's own genes.

reaction | equation | compartment | EC | gene rule | PMID
rxn00577_c: Sucrose:Phosphate Alpha-D-Glucosyltransferase | Phosphate + Sucrose <=> D-Fructose + Glucose-1-phosphate | cytosol | 2.4.1.7 | ski:D7D50_08950 | -
rxn30018_c: Beta-Fructofuranosidase | 6-Phosphosucrose + H2O <=> D-glucose-6-phosphate + D-Fructose | cytosol | 3.2.1.26 | sig:N596_00385 or stra:ATM98_05110 | -
rxn31426_c: 1,4-alpha-D-Glucan:orthophosphate alpha-D-glucosyltransferase | Glucose-1-phosphate + Amylose <=> Starch + Phosphate | cytosol | 2.4.1.1 | sig:N596_06945 or let:O77CONTIG1_04657 or axl:AXY_17360 or stra:ATM98_06670 or ski:D7D50_07110 or pfu:PF1108 or stra:ATM98_06640 | -
rxn19776_c: Adenosine Diphosphate Glucose Pyrophosphorylase | ATP + Glucose-1-phosphate => ADPglucose + PPi | cytosol | 2.7.7.27 | ski:D7D50_09430 or sip:N597_02745 | -
rxn15449_c: Protein-N(pai)-phosphohistidine:sugar N(pai)-phosphotransferase | Maltose + Protein N-pros-phosphohistidine <=> maltose-6-phosphate + Protein histidine | cytosol | 2.7.1.69 | stra:ATM98_04770 | -
rxn15604_c: R06212 | Sucrose + Protein N-pros-phosphohistidine <=> 6-Phosphosucrose + Protein histidine | cytosol | 2.7.1.69 | stra:ATM98_05105 | -
rxn38824_c: UDP glucuronic epimerase | UDPglucuronate <=> UDPgalacturonate | cytosol | 5.1.3.6 | deo:CAY53_10930 | -
rxn15233_c: Isomaltose 6-alpha-D-glucanohydrolase | Brachiose + H2O <=> beta-D-Glucose + ALPHA-D-GLUCOSE | cytosol | 3.2.1.10 | cbe:Cbei_0735 or scp:HMPREF0833_11798 | -
rxn28256_c: R06088 | H2O + Sucrose <=> ALPHA-D-GLUCOSE + FRUCTOSE | cytosol | 3.2.1.20, 3.2.1.26, 3.2.1.48 | sig:N596_00385 or stra:ATM98_05110 | -
rxn38344_c: Hexokinase | FRUCTOSE + ATP <=> ADP + H+ + 6-O-phosphonato-beta-D-fructofuranose | cytosol | 2.7.1.1, 2.7.1.4 | ski:D7D50_05210 | -

Genes: sig:N596_06945, let:O77CONTIG1_04657, axl:AXY_17360, stra:ATM98_06670, ski:D7D50_07110, pfu:PF1108, stra:ATM98_06640, ski:D7D50_08950, stra:ATM98_04770, deo:CAY53_10930, cbe:Cbei_0735, scp:HMPREF0833_11798, ski:D7D50_09430, sip:N597_02745, ski:D7D50_05210, sig:N596_00385, stra:ATM98_05110, stra:ATM98_05105